A KEGG organism pathway
Organism: Ferrimonas balearica (Prokaryotes > Bacteria > other Gammaproteobacteria > Ferrimonas)
Genes are placed on KEGG's reference pathway by orthology. The organism may not use every step.

Interactions and regulation (reference wiring, genes placed by orthology):
Fbal_2760 [iscS]/Fbal_0682 [iscS] activates Fbal_0083 [TST].
Fbal_2760 [iscS]/Fbal_0682 [iscS] activates Fbal_0010 [tusA]/Fbal_1266 [tusA].
Fbal_0010 [tusA]/Fbal_1266 [tusA] activates Fbal_1827 [tusD].
Fbal_1827 [tusD] activates Fbal_1826 [tusC] and Fbal_1824 [tusE].
Fbal_1824 [tusE] activates Fbal_1994 [mnmA] by binding.
Fbal_3723 [moaD] binds Fbal_3733 [moeB].
Fbal_3723 [moaD] activates Fbal_3724 [MOCS2B].
Fbal_2760 [iscS]/Fbal_0682 [iscS] activates Fbal_3733 [moeB].
Fbal_1825 [tusB] activates Fbal_1826 [tusC].
Fbal_2760 [iscS]/Fbal_0682 [iscS] activates Fbal_0879 [thiI].
Fbal_0879 [thiI] binds Fbal_2032 [thiF].
Fbal_2031 [thiS] activates Fbal_2032 [thiF].

Genes:
Fbal_2760: cysteine desulfurase IscS [K04487; EC 2.8.1.7]
Fbal_0682: aminotransferase class V [K04487; EC 2.8.1.7]
Fbal_0083: Rhodanese domain protein [K01011; EC 2.8.1.1, 2.8.1.2]
Fbal_0010: SirA family protein [K04085; EC 2.8.1.-]
Fbal_1266: SirA-like protein [K04085; EC 2.8.1.-]
Fbal_1825: sulfur relay protein TusB/DsrH [K07237]
Fbal_1826: sulfur relay protein TusC/DsrF [K07236]
Fbal_1827: sulfur relay protein TusD/DsrE [K07235; EC 2.8.1.-]
Fbal_1824: sulfur relay protein, TusE/DsrC/DsvC family [K11179; EC 2.8.1.-]
Fbal_1994: tRNA (5-methylaminomethyl-2-thiouridylate)-methyltransferase [K00566; EC 2.8.1.13]
Fbal_3724: molybdopterin synthase subunit MoaE [K03635; EC 2.8.1.12]
Fbal_3720: GTP cyclohydrolase subunit MoaA [K03639; EC 4.1.99.22]
Fbal_3606: molybdenum cofactor biosynthesis protein A [K03639; EC 4.1.99.22]
Fbal_3723: molybdopterin synthase subunit MoaD [K03636]
Fbal_3733: (molybdopterin synthase) sulfurylase [K21029; EC 2.7.7.80]
Fbal_3722: GTP cyclohydrolase subunit MoaC [K03637; EC 4.6.1.17]
Fbal_1325: molybdopterin adenylyltransferase [K03831; EC 2.7.7.75]
Fbal_3721: molybdenum cofactor biosynthesis protein B [K03638; EC 2.7.7.75]
Fbal_0879: (ThiS-adenylate) sulfurtransferase [K03151; EC 2.8.1.4]
Fbal_2031: thiamine biosynthesis protein ThiS [K03154]
Fbal_2032: (sulfur carrier protein ThiS) adenylyltransferase [K03148; EC 2.7.7.73]

Name of this pathway: Sulfur relay system - Ferrimonas balearica
KEGG pathway fbl04122
Class: Genetic Information Processing > Folding, sorting and degradation
